Organism: Aegilops tauschii
Source: MapMan bin assignment (PLAZA 5.0)

Genes assigned to this bin (4):
AET2Gv21196400, AET3Gv20789500, AET5Gv20391700, AET7Gv21023100

MapMan bin: Redox homeostasis > tocopherol biosynthesis > phytol kinase (VTE5)
Identifier: 10.6.7
Parent bin: Redox homeostasis > tocopherol biosynthesis
